KBase model GCF_000152245.2: Fructose and mannose metabolism
Organism: Eubacterium callanderi
6 reactions and 11 genes.
The model file names no subsystems; reactions are grouped by the subsystem or pathway that their identifiers have in BiGG, VMH, KEGG or MetaCyc, so a group may be only a fragment of its pathway.

1. ATP:D-fructose-1-phosphate 6-phosphotransferase, EC 2.7.1.56
   ATP + D-fructose-1-phosphate ⇌ ADP + H+ + D-fructose-1,6-bisphosphate  (cytosol)
   Genes: pfkB [ELI_RS04770]

2. rxn02313, EC 1.1.1.-
   NADPH + H+ + L-Sorbose 1P ⇌ NADP + Sorbitol 6-phosphate  (cytosol)
   Genes: ELI_RS01885

3. D-sorbitol-6-phosphate:NAD 2-oxidoreductase, EC 1.1.1.140
   NAD + Sorbitol 6-phosphate ⇌ NADH + H+ + D-fructose-6-phosphate  (cytosol)
   Genes: ELI_RS10765

4. D-Fructose 1-phosphate D-glyceraldehyde-3-phosphate-lyase, EC 4.1.2.13
   D-fructose-1-phosphate ⇌ Glycerone-phosphate + D-Glyceraldehyde  (cytosol)
   Genes: ELI_RS10800 and fba [ELI_RS03360] and ELI_RS01905 and fba [ELI_RS15105] and ELI_RS12565 and ELI_RS17590 and ELI_RS20020

5. D-Glucitol:NAD+ 2-oxidoreductase, EC 1.1.1.124, 1.1.1.138, 1.1.1.14
   NAD + Sorbitol ⇌ NADH + H+ + D-Fructose  (cytosol)
   Genes: ELI_RS18905

6. D-Mannose 6-phosphate 1,6-phosphomutase, EC 5.4.2.8
   D-mannose-6-phosphate ⇌ D-Mannose1-phosphate  (cytosol)
   Genes: ELI_RS02625

Genes: pfkB, ELI_RS10765, ELI_RS01885, ELI_RS10800, fba, ELI_RS01905, ELI_RS12565, ELI_RS17590, ELI_RS20020, ELI_RS18905, ELI_RS02625